[NiFe] hydrogenase maturation in Clostridium sartagoforme AAU1

Class: Protein modification. Proteins placed by automatic annotation (unreviewed entries).

Member. Genes: A500_07369 (R9CBJ3)
  C-terminal L-cysteinyl-[HypE protein] + carbamoyl phosphate + ATP + H2O = C-terminal S-carboxamide-L-cysteinyl-[HypE protein] + AMP + phosphate + diphosphate + H(+) [RHEA:55636]
